MapMan bin: Protein modification > phosphorylation > TKL protein kinase superfamily (part 2 of 2)
Species: Oryza sativa Japonica Group
Database: MapMan bin assignment (MapMan store resource 541)
Identifier: 18.4.1
Parent bin: Protein modification > phosphorylation
Child terms with annotated genes: Protein modification > phosphorylation > TKL protein kinase superfamily > protein kinase (LRR-I) (5); Protein modification > phosphorylation > TKL protein kinase superfamily > LRR-X protein kinase families (30); Protein modification > phosphorylation > TKL protein kinase superfamily > protein kinase (LRR-XI) (27); Protein modification > phosphorylation > TKL protein kinase superfamily > protein kinase (LRR-XII) (76); Protein modification > phosphorylation > TKL protein kinase superfamily > LRR-XIII protein kinase families (5); Protein modification > phosphorylation > TKL protein kinase superfamily > protein kinase (LRR-XIV) (3); Protein modification > phosphorylation > TKL protein kinase superfamily > protein kinase (LRR-XV) (8); Protein modification > phosphorylation > TKL protein kinase superfamily > protein kinase (CrlRLK1) (18); Protein modification > phosphorylation > TKL protein kinase superfamily > protein kinase (DUF26) (39); Protein modification > phosphorylation > TKL protein kinase superfamily > protein kinase (Extensin) (7); Protein modification > phosphorylation > TKL protein kinase superfamily > protein kinase (L-lectin) (67); Protein modification > phosphorylation > TKL protein kinase superfamily > protein kinase (LRR-II) (12); Protein modification > phosphorylation > TKL protein kinase superfamily > protein kinase (LRK10-1-like) (5); Protein modification > phosphorylation > TKL protein kinase superfamily > protein kinase (LysM) (12); Protein modification > phosphorylation > TKL protein kinase superfamily > protein kinase (PERK) (13); Protein modification > phosphorylation > TKL protein kinase superfamily > protein kinase (RKF3) (3); Protein modification > phosphorylation > TKL protein kinase superfamily > G-Lectin protein kinase families (82); Protein modification > phosphorylation > TKL protein kinase superfamily > protein kinase (WAK/WAKL) (106); Protein modification > phosphorylation > TKL protein kinase superfamily > protein kinase (Crinkly-like) (5); Protein modification > phosphorylation > TKL protein kinase superfamily > protein kinase (C-Lectin) (1); Protein modification > phosphorylation > TKL protein kinase superfamily > protein kinase (Thaumatin) (1); Protein modification > phosphorylation > TKL protein kinase superfamily > URK kinase families (5); Protein modification > phosphorylation > TKL protein kinase superfamily > protein kinase (LRR-III) (33); Protein modification > phosphorylation > TKL protein kinase superfamily > protein kinase (MAP3K-RAF) (47); Protein modification > phosphorylation > TKL protein kinase superfamily > MLK protein kinase families (4); Protein modification > phosphorylation > TKL protein kinase superfamily > protein kinase (PERK-related) (2); Protein modification > phosphorylation > TKL protein kinase superfamily > receptor-like protein kinase (RLCK-II) (1); Protein modification > phosphorylation > TKL protein kinase superfamily > receptor-like protein kinase (RLCK-IV) (5); Protein modification > phosphorylation > TKL protein kinase superfamily > receptor-like protein kinase (RLCK-V) (12); Protein modification > phosphorylation > TKL protein kinase superfamily > receptor-like protein kinase (RLCK-VI) (9); Protein modification > phosphorylation > TKL protein kinase superfamily > RLCK-VII receptor-like protein kinase families (53); Protein modification > phosphorylation > TKL protein kinase superfamily > RLCK-VIII receptor-like protein kinase families (10); Protein modification > phosphorylation > TKL protein kinase superfamily > RLCK-IX receptor-like protein kinase families (21); Protein modification > phosphorylation > TKL protein kinase superfamily > protein kinase (LRR-IV) (3); Protein modification > phosphorylation > TKL protein kinase superfamily > receptor-like protein kinase (RLCK-X) (3); Protein modification > phosphorylation > TKL protein kinase superfamily > receptor-like protein kinase (RLCK-XI) (3); Protein modification > phosphorylation > TKL protein kinase superfamily > receptor-like protein kinase (RLCK-XII) (5); Protein modification > phosphorylation > TKL protein kinase superfamily > receptor-like protein kinase (RLCK-XIII) (5); Protein modification > phosphorylation > TKL protein kinase superfamily > receptor-like protein kinase (RLCK-XV) (4); Protein modification > phosphorylation > TKL protein kinase superfamily > receptor-like protein kinase (RLCK-Os) (7); Protein modification > phosphorylation > TKL protein kinase superfamily > protein kinase (DLSV) (12); Protein modification > phosphorylation > TKL protein kinase superfamily > protein kinase (LRR-V) (9); Protein modification > phosphorylation > TKL protein kinase superfamily > LRR-VI protein kinase families (13); Protein modification > phosphorylation > TKL protein kinase superfamily > protein kinase (LRR-VII) (8); Protein modification > phosphorylation > TKL protein kinase superfamily > LRR-VIII protein kinase families (26); Protein modification > phosphorylation > TKL protein kinase superfamily > protein kinase (LRR-IX) (3)

Protein modification > phosphorylation > TKL protein kinase superfamily > protein kinase (WAK/WAKL), continued:
- LOC_Os02g56400
- LOC107277669 (wall-associated receptor kinase 2)
- LOC107275485 (wall-associated receptor kinase 2)
- LOC4347341 (putative wall-associated receptor kinase-like 16)
- LOC4330060 (wall-associated receptor kinase-like 22)
- LOC4335587 (wall-associated receptor kinase 2)
- LOC4336863 (wall-associated receptor kinase 5)
- LOC107276336 (probable serine/threonine-protein kinase PBL9)
- LOC4337729 (wall-associated receptor kinase 4)
- LOC9270668 (putative wall-associated receptor kinase-like 16)
- LOC4351158 (wall-associated receptor kinase 1)
- LOC4350738 (wall-associated receptor kinase 4)
- LOC9269073 (wall-associated receptor kinase 2)
- LOC_Os10g05400

Protein modification > phosphorylation > TKL protein kinase superfamily > protein kinase (Crinkly-like) (5):
LOC9266041, LOC4344473, LOC4333525, LOC9268652, LOC4335925

Protein modification > phosphorylation > TKL protein kinase superfamily > protein kinase (C-Lectin) (1):
- LOC4326291 (C-type lectin receptor-like tyrosine-protein kinase At1g52310)

Protein modification > phosphorylation > TKL protein kinase superfamily > protein kinase (Thaumatin) (1):
- LOC9271284 (alpha-amylase/trypsin inhibitor)

Protein modification > phosphorylation > TKL protein kinase superfamily > URK kinase families (5):
LOC4336094, LOC4337490, LOC4342445, LOC4348390, LOC9268361

Protein modification > phosphorylation > TKL protein kinase superfamily > protein kinase (LRR-III) (33):
LOC107276473 LOC107277344 LOC107277965 LOC4323994 LOC4325808 LOC4326708 LOC4327447 LOC4327723 LOC4330196 LOC4331246 LOC4332106 LOC4332550 LOC4332673 LOC4332740 LOC4333893 LOC4336071 LOC4336578 LOC4337221 LOC4339119 LOC4340402 LOC4340783 LOC4341615 LOC4342391 LOC4344301 LOC4345982
LOC4346347 LOC4346389 LOC4346994 LOC4349565 LOC4350326 LOC4350943 LOC4351275 LOC4351846

Protein modification > phosphorylation > TKL protein kinase superfamily > protein kinase (MAP3K-RAF) (47):
LOC107276504, LOC107277022, LOC4324956, LOC4325541, LOC4325550, LOC4325909, LOC4326554, LOC4327068, LOC4328109, LOC4328462, LOC4328754, LOC4328848, LOC4329527, LOC4329848, LOC4329937, LOC4330701, LOC4330949, LOC4331696, LOC4333060, LOC4334086, LOC4334561, LOC4336935, LOC4336952, LOC4339338, LOC4339702,
LOC4340309, LOC4340578, LOC4340765, LOC4341603, LOC4341659, LOC4341763, LOC4342105, LOC4343083, LOC4343216, LOC4344006, LOC4344427, LOC4344967, LOC4347749, LOC4351586, LOC4352525, LOC4352742, LOC9267443, LOC9270313, LOC9270595, LOC9271125, LOC_Os12g30570, LOC_Os12g40279

Protein modification > phosphorylation > TKL protein kinase superfamily > MLK protein kinase families (4):
- LOC4326630 (uncharacterized LOC4326630)
- LOC4326869 (protein kinase and PP2C-like domain-containing protein)
- LOC4339754 (uncharacterized LOC4339754)
- LOC4341621 (protein KINASE OF THE OUTER CHLOROPLAST MEMBRANE 1)

Protein modification > phosphorylation > TKL protein kinase superfamily > protein kinase (PERK-related) (2):
- LOC4324606 (inactive protein kinase SELMODRAFT_444075)
- LOC9267456 (inactive protein kinase SELMODRAFT_444075)

Protein modification > phosphorylation > TKL protein kinase superfamily > receptor-like protein kinase (RLCK-II) (1):
LOC4327615

Protein modification > phosphorylation > TKL protein kinase superfamily > receptor-like protein kinase (RLCK-IV) (5):
- LOC4324812 (calmodulin-binding receptor-like cytoplasmic kinase 1)
- LOC4331177 (calmodulin-binding receptor-like cytoplasmic kinase 2)
- LOC4331625 (calmodulin-binding receptor-like cytoplasmic kinase 2)
- LOC4346430 (calmodulin-binding receptor-like cytoplasmic kinase 3)
- LOC9269222 (calmodulin-binding receptor-like cytoplasmic kinase 2)

Protein modification > phosphorylation > TKL protein kinase superfamily > receptor-like protein kinase (RLCK-V) (12):
- LOC9270649 (probable serine/threonine-protein kinase At1g01540)
- LOC4351277 (probable receptor-like protein kinase At5g18500)
- LOC4326850 (probable receptor-like protein kinase At2g42960)
- LOC4338900 (probable serine/threonine-protein kinase At1g01540)
- LOC4349567 (probable receptor-like protein kinase At5g18500)
- LOC4335864 (probable serine/threonine-protein kinase At1g01540)
- LOC4332136 (probable receptor-like serine/threonine-protein kinase At4g34500)
- LOC4326992 (probable receptor-like protein kinase At5g18500)
- LOC4329618 (probable serine/threonine-protein kinase At1g01540)
- LOC4349010 (probable receptor-like protein kinase At2g42960)
- LOC4326674 (probable receptor-like protein kinase At2g42960)
- LOC4331464 (probable serine/threonine-protein kinase At1g01540)

Protein modification > phosphorylation > TKL protein kinase superfamily > receptor-like protein kinase (RLCK-VI) (9):
LOC_Os12g08050 LOC4341917 LOC4334727 LOC4337248 LOC4341767 LOC107275798 LOC4332213 LOC4349986 LOC4345074

Protein modification > phosphorylation > TKL protein kinase superfamily > RLCK-VII receptor-like protein kinase families (53):
- LOC107275740 (probable serine/threonine-protein kinase PBL19)
- LOC4325868 (probable serine/threonine-protein kinase PBL23)
- LOC4326237 (probable serine/threonine-protein kinase PBL7)
- LOC4326402 (receptor-like cytoplasmic kinase 176)
- LOC4326523 (receptor-like cytoplasmic kinase 185)
- LOC4327667 (serine/threonine-protein kinase PBL34)
- LOC4328095 (probable serine/threonine-protein kinase PIX13)
- LOC4329463 (serine/threonine-protein kinase PBS1)
- LOC4330163 (probable serine/threonine-protein kinase PBL19)
- LOC4330270 (probable serine/threonine-protein kinase PIX13)
- LOC4331163 (serine/threonine-protein kinase PCRK1)
- LOC4331264 (probable serine/threonine-protein kinase PBL7)
- LOC4331506 (probable serine/threonine-protein kinase PBL21)
- LOC4331507 (probable serine/threonine-protein kinase PIX13)
- LOC4331688 (probable serine/threonine-protein kinase PBL16)
- LOC4331772 (probable serine/threonine-protein kinase PBL3)
- LOC4331822 (serine/threonine-protein kinase RIPK)
- LOC4332405 (receptor-like cytoplasmic kinase 176)
- LOC4332462 (serine/threonine-protein kinase PBL27)
- LOC4332906 (probable serine/threonine-protein kinase PBL15)
- LOC4333082 (serine/threonine-protein kinase RIPK)
- LOC4334605 (receptor-like cytoplasmic kinase 176)
- LOC4335687 (probable serine/threonine-protein kinase PBL7)
- LOC4336548 (probable serine/threonine-protein kinase PBL19)
- LOC4337593 (receptor-like cytoplasmic kinase 176)
- LOC4338592 (receptor-like cytoplasmic kinase 185)
- LOC4339030 (probable serine/threonine-protein kinase PBL7)
- LOC4339220 (probable serine/threonine-protein kinase PBL7)
- LOC4340260 (serine/threonine-protein kinase PBL34)
- LOC4340422 (serine/threonine-protein kinase RIPK)
- LOC4341761 (probable serine/threonine-protein kinase PBL17)
- LOC4341982 (probable serine/threonine-protein kinase PBL17)
- LOC4342066 (probable serine/threonine-protein kinase PBL19)
- LOC4342126 (probable serine/threonine-protein kinase PIX13)
- LOC4343886 (serine/threonine-protein kinase RIPK)
- LOC4344229 (probable serine/threonine-protein kinase PBL7)
- LOC4344340 (probable serine/threonine-protein kinase PBL2)
- LOC4344400 (probable serine/threonine-protein kinase PBL7)
- LOC4345755 (serine/threonine-protein kinase RIPK)
- LOC4346848 (serine/threonine-protein kinase PBL34)
- LOC4346910 (probable serine/threonine-protein kinase PBL28)
- LOC4347179 (serine/threonine-protein kinase RIPK)
- LOC4347684 (probable serine/threonine-protein kinase PBL19)
- LOC4347926 (probable serine/threonine-protein kinase PBL23)
- LOC4348546 (serine/threonine-protein kinase RIPK)
- LOC4348579 (probable serine/threonine-protein kinase PBL3)
- LOC4348697 (probable serine/threonine-protein kinase PBL16)
- LOC4348733 (serine/threonine-protein kinase PCRK1)
- LOC4349633 (probable serine/threonine-protein kinase PBL8)
- LOC4351357 (probable serine/threonine-protein kinase PBL8)
- LOC9268653 (probable serine/threonine-protein kinase PIX13)
- LOC9268867 (serine/threonine-protein kinase RIPK)
- LOC_Os05g03460

Protein modification > phosphorylation > TKL protein kinase superfamily > RLCK-VIII receptor-like protein kinase families (10):
- LOC4337734 (pto-interacting protein 1)
- LOC4347559 (PTI1-like tyrosine-protein kinase 3)
- LOC4329704 (probable protein kinase At2g41970)
- LOC4326993 (pto-interacting protein 1)
- LOC4334756 (PTI1-like tyrosine-protein kinase 1)
- LOC4332124 (probable protein kinase At2g41970)
- LOC112936004 (probable protein kinase At2g41970)
- LOC4328043 (receptor-like serine/threonine-protein kinase NCRK)
- LOC4325029 (PTI1-like tyrosine-protein kinase 1)
- LOC4336242 (PTI1-like tyrosine-protein kinase 3)

Protein modification > phosphorylation > TKL protein kinase superfamily > RLCK-IX receptor-like protein kinase families (21):
- LOC4331192 (U-box domain-containing protein 33)
- LOC4347909 (U-box domain-containing protein 33)
- LOC4328739 (U-box domain-containing protein 35)
- LOC4328741 (U-box domain-containing protein 34)
- LOC4338590 (probable receptor-like protein kinase At2g39360)
- LOC4330956 (U-box domain-containing protein 52)
- LOC4340071 (U-box domain-containing protein 35)
- LOC4326796 (probable leucine-rich repeat receptor-like protein kinase At5g49770)
- LOC4340371 (U-box domain-containing protein 52)
- LOC4349299 (U-box domain-containing protein 70-like)
- LOC4326937 (probable serine/threonine-protein kinase PBL7)
- LOC4349386 (U-box domain-containing protein 35)
- LOC9272212 (U-box domain-containing protein 33)
- LOC4328325 (U-box domain-containing protein 52)
- LOC4347936 (U-box domain-containing protein 33)
- LOC4349302 (U-box domain-containing protein 33)
- LOC4331285 (U-box domain-containing protein 52)
- LOC4340220 (U-box domain-containing protein 70-like)
- LOC4341362 (U-box domain-containing protein 34)
- LOC4324197 (U-box domain-containing protein 35)
- LOC4347907 (U-box domain-containing protein 33)

Protein modification > phosphorylation > TKL protein kinase superfamily > protein kinase (LRR-IV) (3):
- LOC4323851 (LRR receptor kinase BAK1)
- LOC4340032 (LRR receptor kinase SERK2-like)
- LOC4344526 (LRR receptor kinase BAK1)

Protein modification > phosphorylation > TKL protein kinase superfamily > receptor-like protein kinase (RLCK-X) (3):
LOC4338404, LOC9268640, LOC4328518

Protein modification > phosphorylation > TKL protein kinase superfamily > receptor-like protein kinase (RLCK-XI) (3):
- LOC4348223 (receptor-like serine/threonine-protein kinase At2g45590)
- LOC4345150 (putative receptor-like protein kinase At1g80870)
- LOC4332271 (receptor-like serine/threonine-protein kinase At2g45590)

Protein modification > phosphorylation > TKL protein kinase superfamily > receptor-like protein kinase (RLCK-XII) (5):
LOC9270011 LOC4337452 LOC4334630 LOC4331518 LOC4349455

Protein modification > phosphorylation > TKL protein kinase superfamily > receptor-like protein kinase (RLCK-XIII) (5):
- LOC4328023 (salt tolerance receptor-like cytoplasmic kinase 1)
- LOC4330151 (salt tolerance receptor-like cytoplasmic kinase 1)
- LOC4331375 (salt tolerance receptor-like cytoplasmic kinase 1)
- LOC4336539 (salt tolerance receptor-like cytoplasmic kinase 1)
- LOC9270984 (salt tolerance receptor-like cytoplasmic kinase 1)

Protein modification > phosphorylation > TKL protein kinase superfamily > receptor-like protein kinase (RLCK-XV) (4):
- LOC4340247 (PTI1-like tyrosine-protein kinase At3g15890)
- LOC4328540 (PTI1-like tyrosine-protein kinase At3g15890)
- LOC107276656 (PTI1-like tyrosine-protein kinase At3g15890)
- LOC9268065 (PTI1-like tyrosine-protein kinase At3g15890)

Protein modification > phosphorylation > TKL protein kinase superfamily > receptor-like protein kinase (RLCK-Os) (7):
- LOC4340625 (G-type lectin S-receptor-like serine/threonine-protein kinase SD2-5)
- LOC4342369 (G-type lectin S-receptor-like serine/threonine-protein kinase At1g34300)
- LOC4337254 (rust resistance kinase Lr10)
- LOC4350424 (LEAF RUST 10 DISEASE-RESISTANCE LOCUS RECEPTOR-LIKE PROTEIN KINASE-like 2.2)
- LOC_Os07g04820
- LOC107278728 (rust resistance kinase Lr10)
- LOC_Os04g56130

Protein modification > phosphorylation > TKL protein kinase superfamily > protein kinase (DLSV) (12):
- LOC4350110 (putative cysteine-rich receptor-like protein kinase 12)
- LOC9271404 (cysteine-rich receptor-like protein kinase 44)
- LOC9271600 (cysteine-rich receptor-like protein kinase 44)
- LOC4348258 (cysteine-rich receptor-like protein kinase 44)
- LOC4335589 (uncharacterized LOC4335589)
- LOC4350063 (uncharacterized LOC4350063)
- LOC4350061 (uncharacterized LOC4350061)
- LOC9269730 (putative cysteine-rich receptor-like protein kinase 33)
- LOC4350268 (cysteine-rich receptor-like protein kinase 29)
- LOC4350895 (mannose/glucose-specific lectin)
- LOC_Os11g39490
- LOC4335588 (cysteine-rich receptor-like protein kinase 44)

Protein modification > phosphorylation > TKL protein kinase superfamily > protein kinase (LRR-V) (9):
- LOC9272509 (protein STRUBBELIG-RECEPTOR FAMILY 7)
- LOC4331852 (protein STRUBBELIG-RECEPTOR FAMILY 7)
- LOC9271669 (protein STRUBBELIG-RECEPTOR FAMILY 8)
- LOC4347845 (protein STRUBBELIG-RECEPTOR FAMILY 5)
- LOC4328602 (protein STRUBBELIG-RECEPTOR FAMILY 8)
- LOC4343918 (folate synthesis bifunctional protein, mitochondrial)
- LOC4348521 (protein STRUBBELIG-RECEPTOR FAMILY 7)
- LOC4328571 (protein STRUBBELIG-RECEPTOR FAMILY 8)
- LOC4328233 (protein STRUBBELIG-RECEPTOR FAMILY 1)

Protein modification > phosphorylation > TKL protein kinase superfamily > LRR-VI protein kinase families (13):
LOC4325509 LOC4327094 LOC4332528 LOC4334385 LOC4337446 LOC4338509 LOC4339075 LOC4339596 LOC4341407 LOC4342487 LOC4344381 LOC4350351 LOC4351262

Protein modification > phosphorylation > TKL protein kinase superfamily > protein kinase (LRR-VII) (8):
LOC4327614, LOC4328844, LOC4331481, LOC4339111, LOC4341238, LOC4345155, LOC9272367, LOC_Os04g48760

Protein modification > phosphorylation > TKL protein kinase superfamily > LRR-VIII protein kinase families (26):
- LOC107275616 (probable LRR receptor-like serine/threonine-protein kinase At1g56140)
- LOC112936064 (probable LRR receptor-like serine/threonine-protein kinase At1g56130)
- LOC4325243 (probable LRR receptor-like serine/threonine-protein kinase At1g06840)
- LOC4327487 (leucine-rich repeat receptor protein kinase HPCA1)
- LOC4332725 (leucine-rich repeat receptor protein kinase HPCA1)
- LOC4336997 (uncharacterized LOC4336997)
- LOC4337001 (uncharacterized LOC4337001)
- LOC4338226 (probable LRR receptor-like serine/threonine-protein kinase At1g56140)
- LOC4338232 (probable LRR receptor-like serine/threonine-protein kinase At1g56140)
- LOC4338235 (probable LRR receptor-like serine/threonine-protein kinase At1g56140)
- LOC4338366 (leucine-rich repeat receptor protein kinase HPCA1)
- LOC4339142 (leucine-rich repeat receptor protein kinase HPCA1)
- LOC4344906 (probable LRR receptor-like serine/threonine-protein kinase At1g56140)
- LOC4344912 (probable LRR receptor-like serine/threonine-protein kinase At1g56140)
- LOC4344913 (probable LRR receptor-like serine/threonine-protein kinase At1g56140)
- LOC4344914 (probable LRR receptor-like serine/threonine-protein kinase At1g56140)
- LOC4344916 (probable LRR receptor-like serine/threonine-protein kinase At1g56130)
- LOC4346800 (probable LRR receptor-like serine/threonine-protein kinase At1g07650)
- LOC4350184 (leucine-rich repeat receptor protein kinase HPCA1)
- LOC4351777 (leucine-rich repeat receptor protein kinase HPCA1)
- LOC9268723 (uncharacterized LOC9268723)
- LOC9271323 (probable LRR receptor-like serine/threonine-protein kinase At1g56130)
- LOC9272054 (probable LRR receptor-like serine/threonine-protein kinase At1g06840)
- LOC_Os01g60280
- LOC_Os04g52600
- LOC_Os05g16930

Protein modification > phosphorylation > TKL protein kinase superfamily > protein kinase (LRR-IX) (3):
LOC4333912, LOC4337467, LOC4350438
